Carbohydrate metabolism > mannose metabolism > phosphomannose isomerase (PMI)
Cenchrus purpureus, MapMan bin assignment (PLAZA 5.0)

Identifier: 3.6.1
Parent bin: Carbohydrate metabolism > mannose metabolism

Genes assigned to this bin (7):
GWHGAORA001089, GWHGAORA001529, GWHGAORA033392, GWHGAORA041507, GWHGAORA043428, GWHGAORA054351, GWHGAORA063897
